Organism: Croceicoccus marinus. Proteins placed by automatic annotation (unreviewed entries).

Sub-pathway: phosphatidylethanolamine from CDP-diacylglycerol
Step 2 of 2: phosphatidylserine decarboxylase (EC 4.1.1.65). Genes: psd (A9D14_08195, A0A1Z1FEV3), psd (A9D14_16685, A0A1Z1FGV3)
  a 1,2-diacyl-sn-glycero-3-phospho-L-serine + H(+) = a 1,2-diacyl-sn-glycero-3-phosphoethanolamine + CO2 [RHEA:20828]

Pathway: phosphatidylethanolamine biosynthesis (phospholipid metabolism) in Croceicoccus marinus.
